# APLP2
Organism: Homo sapiens

Predicted complexes listed under this subunit:
RHOBTB1, APBB3, CST5, APLP2, RHOBTB2 [hu.MAP2]